A KEGG organism pathway
Organism: Cycloclasticus sp. P1 (Prokaryotes > Bacteria > other Gammaproteobacteria > Cycloclasticus)
Projected from a reference pathway through KEGG orthologs, so not all of it need apply to this organism.

## Reaction sequence 1
Step 1: Acetyl-CoA + Oxaloacetate <=> Citrate. Citrate + CoA <=> Acetyl-CoA + H2O + Oxaloacetate (R00351, EC 2.3.3.1). Catalysed by citrate synthase: Q91_0050, Q91_1423, Q91_1187.
Step 2: Citrate <=> Isocitrate. Citrate <=> cis-Aconitate + H2O (R01325, EC 4.2.1.3). Catalysed by aconitate hydratase 2 / 2-methylisocitrate dehydratase: Q91_1092. Then: Isocitrate <=> cis-Aconitate + H2O (R01900, EC 4.2.1.3). Catalysed by aconitate hydratase 2 / 2-methylisocitrate dehydratase: Q91_1092. Alternatively: Citrate <=> Isocitrate (R01324, EC 4.2.1.3). Catalysed by aconitate hydratase 2 / 2-methylisocitrate dehydratase: Q91_1092.
Step 3: Isocitrate => 2-Oxoglutarate. Isocitrate + NADP+ <=> Oxalosuccinate + NADPH + H+ (R01899, EC 1.1.1.42). Catalysed by isocitrate dehydrogenase: Q91_1570. Then: Oxalosuccinate <=> 2-Oxoglutarate + CO2 (R00268, EC 1.1.1.42). Catalysed by isocitrate dehydrogenase: Q91_1570. Alternatively: Isocitrate + NADP+ <=> 2-Oxoglutarate + CO2 + NADPH + H+ (R00267, EC 1.1.1.42). Catalysed by isocitrate dehydrogenase: Q91_1570.
Step 4: 2-Oxoglutarate + Enzyme N6-(lipoyl)lysine => [Dihydrolipoyllysine-residue succinyltransferase] S-succinyldihydrolipoyllysine. 2-Oxoglutarate + Thiamin diphosphate <=> 3-Carboxy-1-hydroxypropyl-ThPP + CO2 (R00621, EC 1.2.4.2). Catalysed by 2-oxoglutarate dehydrogenase E1 component: sucA (Q91_1419). Then: 3-Carboxy-1-hydroxypropyl-ThPP + Enzyme N6-(lipoyl)lysine <=> [Dihydrolipoyllysine-residue succinyltransferase] S-succinyldihydrolipoyllysine + Thiamin diphosphate (R03316, EC 1.2.4.2). Catalysed by 2-oxoglutarate dehydrogenase E1 component: sucA. Alternatively: 2-Oxoglutarate + Enzyme N6-(lipoyl)lysine <=> [Dihydrolipoyllysine-residue succinyltransferase] S-succinyldihydrolipoyllysine + CO2 (R01700, EC 1.2.4.2). Catalysed by 2-oxoglutarate dehydrogenase E1 component: sucA.
Step 5: [Dihydrolipoyllysine-residue succinyltransferase] S-succinyldihydrolipoyllysine <=> Succinyl-CoA + Enzyme N6-(dihydrolipoyl)lysine. Succinyl-CoA + Enzyme N6-(dihydrolipoyl)lysine <=> CoA + [Dihydrolipoyllysine-residue succinyltransferase] S-succinyldihydrolipoyllysine (R02570, EC 2.3.1.61). Catalysed by 2-oxoglutarate dehydrogenase E2 component (dihydrolipoamide succinyltransferase): Q91_1420.
Step 6: Enzyme N6-(dihydrolipoyl)lysine <=> Enzyme N6-(lipoyl)lysine. Enzyme N6-(dihydrolipoyl)lysine + NAD+ <=> Enzyme N6-(lipoyl)lysine + NADH + H+ (R07618, EC 1.8.1.4). Catalysed by dihydrolipoyl dehydrogenase: lpdA2 (Q91_1421), Q91_1906.
Step 7: Succinyl-CoA <=> Succinate. ATP + Succinate + CoA <=> ADP + Orthophosphate + Succinyl-CoA (R00405, EC 6.2.1.5). Catalysed by succinyl-CoA synthetase alpha subunit: Q91_0297; succinyl-CoA synthetase beta subunit: sucC (Q91_0296).
Step 8: Succinate <=> Fumarate. Quinone + Succinate <=> Hydroquinone + Fumarate (R02164, EC 1.3.5.1). Catalysed by succinate dehydrogenase flavoprotein subunit: sdhA (Q91_1064), Q91_0872; succinate dehydrogenase iron-sulfur subunit: sdhB (Q91_1065); succinate dehydrogenase cytochrome b subunit: Q91_1062; succinate dehydrogenase membrane anchor subunit: Q91_1063.
Step 9: Fumarate <=> (S)-Malate. (S)-Malate <=> Fumarate + H2O (R01082, EC 4.2.1.2). Catalysed by fumarate hydratase, class I: Q91_1428.
Step 10: (S)-Malate <=> Oxaloacetate. (S)-Malate + NAD+ <=> Oxaloacetate + NADH + H+ (R00342, EC 1.1.1.37). Catalysed by malate dehydrogenase: mdh (Q91_1444).

## Reaction sequence 2
Step 1: Pyruvate + Thiamin diphosphate => 2-(alpha-Hydroxyethyl)thiamine diphosphate. Pyruvate + Thiamin diphosphate <=> 2-(alpha-Hydroxyethyl)thiamine diphosphate + CO2 (R00014, EC 1.2.4.1). Catalysed by pyruvate dehydrogenase E1 component: aceE (Q91_1908).
Step 2: 2-(alpha-Hydroxyethyl)thiamine diphosphate + Enzyme N6-(lipoyl)lysine <=> [Dihydrolipoyllysine-residue acetyltransferase] S-acetyldihydrolipoyllysine + Thiamin diphosphate (R03270, EC 1.2.4.1). Catalysed by pyruvate dehydrogenase E1 component: aceE.
Step 3: [Dihydrolipoyllysine-residue acetyltransferase] S-acetyldihydrolipoyllysine <=> Acetyl-CoA + Enzyme N6-(dihydrolipoyl)lysine. Acetyl-CoA + Enzyme N6-(dihydrolipoyl)lysine <=> CoA + [Dihydrolipoyllysine-residue acetyltransferase] S-acetyldihydrolipoyllysine (R02569, EC 2.3.1.12). Catalysed by pyruvate dehydrogenase E2 component (dihydrolipoyllysine-residue acetyltransferase): aceF (Q91_1907).
Alternative to steps 1-3: Pyruvate => Acetyl-CoA. Pyruvate + CoA + NAD+ <=> Acetyl-CoA + CO2 + NADH + H+ (R00209, EC 1.2.1.104). Catalysed by pyruvate dehydrogenase E1 component: aceE; dihydrolipoyl dehydrogenase: lpdA2, Q91_1906; pyruvate dehydrogenase E2 component (dihydrolipoyllysine-residue acetyltransferase): aceF.
Step 4: Enzyme N6-(dihydrolipoyl)lysine <=> Enzyme N6-(lipoyl)lysine. Reaction R07618 (lpdA2, Q91_1906), as in step 6 of reaction sequence 1.

## Further reactions
Oxaloacetate => Phosphoenolpyruvate. ATP + Oxaloacetate <=> ADP + Phosphoenolpyruvate + CO2 (R00341, EC 4.1.1.49). Catalysed by phosphoenolpyruvate carboxykinase (ATP): pckA (Q91_1439).

## Compounds on the reference map, across all species
Pyruvate; Acetyl-CoA; 2-Oxoglutarate; Oxaloacetate; Succinate; Thiamin diphosphate; Phosphoenolpyruvate; Succinyl-CoA; Fumarate; (S)-Malate; Citrate; Isocitrate; cis-Aconitate; 2-(alpha-Hydroxyethyl)thiamine diphosphate; Oxalosuccinate; 3-Carboxy-1-hydroxypropyl-ThPP; Enzyme N6-(lipoyl)lysine; Enzyme N6-(dihydrolipoyl)lysine; [Dihydrolipoyllysine-residue succinyltransferase] S-succinyldihydrolipoyllysine; [Dihydrolipoyllysine-residue acetyltransferase] S-acetyldihydrolipoyllysine

This pathway is Citrate cycle (TCA cycle) - Cycloclasticus sp. P1.
KEGG pathway cyq00020
Class: Metabolism > Carbohydrate metabolism

The citrate cycle (TCA cycle, Krebs cycle) is an important aerobic pathway for the final steps of the oxidation of carbohydrates and fatty acids. The cycle starts with acetyl-CoA, the activated form of acetate, derived from glycolysis and pyruvate oxidation for carbohydrates and from beta oxidation of fatty acids. The two-carbon acetyl group in acetyl-CoA is transferred to the four-carbon compound of oxaloacetate to form the six-carbon compound of citrate. In a series of reactions two carbons in citrate are oxidized to CO2 and the reaction pathway supplies NADH for use in the oxidative phosphorylation and other metabolic processes. The pathway also supplies important precursor metabolites including 2-oxoglutarate. At the end of the cycle the remaining four-carbon part is transformed back to oxaloacetate. According to the genome sequence data, many organisms seem to lack genes for the full cycle, but contain genes for specific segments.

## Modules complete in this genome
Citrate cycle, first carbon oxidation, oxaloacetate => 2-oxoglutarate (M00010)
Citrate cycle, second carbon oxidation, 2-oxoglutarate => oxaloacetate (M00011)
Citrate cycle (TCA cycle, Krebs cycle) (M00009)
Pyruvate oxidation, pyruvate => acetyl-CoA (M00307)
Methylcitrate cycle (M00982)

## Related pathways
Glycolysis / Gluconeogenesis; Fatty acid biosynthesis; Fatty acid degradation; Oxidative phosphorylation; Arginine biosynthesis; Alanine, aspartate and glutamate metabolism; Valine, leucine and isoleucine degradation; Tyrosine metabolism; D-Amino acid metabolism; Glyoxylate and dicarboxylate metabolism
